A KEGG organism pathway
Organism: Bombilactobacillus bombi (Prokaryotes > Bacteria > Bacilli > Bombilactobacillus)
The steps and any description are KEGG's general ones. This genome's genes are matched to them by orthology.
Only part of this genome's gene assignments is listed here.

Genes
  pfkA (DS830_03525): 6-phosphofructokinase [K00850; EC 2.7.1.11]
  DS830_04455: phosphopyruvate hydratase [K01689; EC 4.2.1.11]
  DS830_01660: ATP-dependent DNA helicase RecQ [K03654; EC 5.6.2.4]
  dnaK (DS830_02425): molecular chaperone DnaK [K04043]
  groL (DS830_01125): chaperonin GroEL [K04077; EC 5.6.1.7]
  DS830_00355: DEAD/DEAH box helicase [K05592; EC 5.6.2.7]
  rnr (DS830_04430): ribonuclease R [K12573; EC 3.1.13.1]
  DS830_03645: ribonuclease J [K12574; EC 3.1.-.-]
  rny (DS830_04745): ribonucrease Y [K18682; EC 3.1.-.-]

This pathway is RNA degradation - Bombilactobacillus bombi.
KEGG pathway lbm03018
Class: Genetic Information Processing > Folding, sorting and degradation
